# Aspergillus unguis CBS132.55 (Aspung1)

Carbohydrate-active enzymes of this genome, by CAZy family (JGI protein ids).
Taxonomy ID: 40381
Lineage: cellular organisms; Eukaryota; Opisthokonta; Fungi; Dikarya; Ascomycota; saccharomyceta; Pezizomycotina; leotiomyceta; Eurotiomycetes; Eurotiomycetidae; Eurotiales; Aspergillaceae; Aspergillus; Aspergillus subgen. Nidulantes
PMID: 39897699
Glycoside Hydrolases (GH) in 216 proteins; GlycosylTransferases (GT) in 96 proteins; Polysaccharide Lyases (PL) in 17 proteins; Carbohydrate Esterases (CE) in 22 proteins; Auxiliary Activitys (AA) in 46 proteins; Carbohydrate-Binding Modules (CBM) in 48 proteins

GH1 (3): 117109; 154435; 154619
GH2 (8): 162100; 35727; 166282; 155222; 140683; 167859; 162849; 136381
GH3 (22): 166299; 149952; 46708; 164361; 161560; 160658; 127791; 166141; 137449; 137827; 160659; 168109; 165929; 168500; 165372; 135974; 161713; 107570; 167893; 149983; 159376; 145448
GH5 (11): 140720; 128495; 83541; 167130; 142506; 23840; 1499; 130348; 166385; 157460; 139338
GH6 (1): 157417
GH7 (2): 28102; 165708
GH10 (1): 166146
GH11 (1): 154673
GH12 (1): 120609
GH13 (6): 151335; 131446; 151123; 166412; 38075; 21590
GH13+GH133 (1): 146576
GH13+GT5 (1): 136820
GH15+CBM20 (1): 154265
GH16 (11): 52919; 109970; 128180; 137640; 145562; 155540; 157560; 165140; 131651; 139674; 59371
GH17 (5): 81448; 151037; 141965; 146132; 5704
GH18 (8): 58832; 158315; 146439; 164845; 160604; 154845; 74502; 28319
GH18+CBM18+GH18 (1): 141328
GH20 (2): 152377; 145939
GH27+CBMnc (1): 164370
GH28 (7): 160637; 163299; 158936; 152546; 165832; 166926; 154590
GH31 (9): 38056; 78044; 165310; 139419; 168346; 148986; 151594; 151487; 146338
GH32 (1): 130846
GH33 (1): 161537
GH35 (2): 78703; 159742
GH36 (4): 3719; 26427; 141597; 163842
GH37 (1): 134890
GH38 (1): 54817
GH43 (10): 166606; 161784; 167988; 138648; 144771; 163579; 156471; 31589; 24938; 156263
GH43+CBM35 (2): 166566; 87953
GH43+CBM91 (3): 162180; 142148; 166452
GH45 (1): 163159
GH47 (6): 128627; 38250; 101147; 155281; 147786; 152039
GH51 (2): 50041; 132560
GH53 (1): 158596
GH54+CBM42 (1): 166767
GH55 (3): 137754; 165810; 141393
GH62 (1): 168358
GH63 (1): 145601
GH65+CBMnc (1): 154681
GH67 (1): 165357
GH71 (3): 49274; 106172; 4763
GH72 (2): 120083; 139028
GH72+CBM43 (3): 139413; 62500; 5663
GH74 (1): 166528
GH75 (2): 23575; 133074
GH76 (4): 146674; 163784; 153527; 142284
GH78 (4): 162443; 117832; 166010; 158938
GH79+CBMnc+GH78 (1): 167043
GH81 (1): 120399
GH88 (1): 155951
GH92 (5): 109525; 82155; 96287; 165390; 156465
GH93 (2): 161856; 38483
GH95 (1): 168050
GH95+GH1 (1): 150431
GH105 (3): 156856; 161566; 154656
GH114 (2): 23196; 130488
GH115 (1): 165351
GH125 (1): 158789
GH127 (1): 167840
GH128 (1): 128157
GH131 (1): 160364
GH132 (2): 163261; 137860
GH135 (3): 161700; 54392; 161701
GH142 (1): 153083
GH154 (2): 135164; 155950
GHnc (6): 92222; 153809; 133888; 153787; 153020; 74021
GHnc+CBM50 (1): 166568
GT1 (9): 166389; 133278; 144065; 100864; 151993; 155696; 114470; 154015; 87737
GT2 (14): 167809; 143570; 133381; 144866; 133960; 129853; 154005; 150819; 161505; 57600; 138850; 168047; 167084; 144870
GT3 (1): 24895
GT4 (6): 153061; 54428; 135147; 138102; 164307; 130840
GT8 (4): 142459; 63289; 83201; 161091
GT15 (3): 64141; 88735; 141670
GT20 (4): 129576; 11923; 17361; 134555
GT21 (1): 140218
GT22 (4): 152073; 30846; 155891; 109063
GT24 (1): 133243
GT31 (3): 139893; 144224; 135005
GT32 (6): 138942; 139337; 146205; 132962; 148543; 146810
GT33 (1): 95900
GT34 (2): 37105; 139278
GT35 (1): 131893
GT39 (3): 145817; 141073; 149181
GT41 (1): 59615
GT48 (1): 5677
GT50 (1): 18062
GT57 (2): 59072; 135563
GT58 (1): 64459
GT59 (1): 151857
GT62 (3): 151617; 133880; 152275
GT66 (1): 47197
GT69 (2): 152373; 140986
GT71 (3): 165819; 147587; 167547
GT76 (1): 98979
GT90 (1): 146272
GT90+GT8 (1): 149902
GTnc (12): 164222; 144613; 165550; 162451; 152826; 166932; 155288; 21603; 139335; 166654; 146634; 158267
PL1 (8): 59029; 95722; 154167; 167168; 124823; 150858; 109594; 168095
PL3 (3): 163195; 166604; 159528
PL4 (4): 155934; 166394; 34333; 155443
PL9 (1): 156261
PL26 (1): 165911
CE1 (1): 168251
CE4 (4): 162213; 165726; 154692; 65280
CE5 (4): 126449; 166250; 134146; 36187
CE8 (1): 165842
CE9 (1): 145721
CE12 (2): 36188; 156273
CE16 (3): 160315; 162148; 162931
CEnc (4): 159923; 112732; 161016; 158165
AA1 (7): 45483; 156018; 167395; 167716; 134298; 135404; 131573
AA2 (2): 158299; 142730
AA3 (18): 165113; 162893; 146741; 132832; 166310; 152144; 168221; 165324; 165757; 152169; 166085; 166678; 168372; 165935; 27237; 159737; 158665; 145719
AA4 (3): 154531; 166998; 165311
AA6 (1): 146429
AA8 (1): 155441
AA8+AA3 (1): 135433
AA9 (6): 162937; 3767; 18582; 159143; 155263; 79797
AA9+CBM1 (2): 166292; 166550
AA11 (2): 138146; 23030
AA16 (2): 163855; 117516
CBM13 (1): 156207
CBM18+CBM18+GH18 (1): 155182
CBM18+CE4+CBM18 (1): 162851
CBM18+GH16 (1): 133528
CBM18+GH18 (2): 163941; 161032
CBM21 (1): 144610
CBM48 (2): 130921; 149452
CBM48+GH13 (1): 136282
CBM50 (1): 163940
CBM50+CBM18+CBM18+CBM18 (1): 149844
CBM50+CBM18+GH18 (1): 155697
CBM50+CBM50 (2): 159672; 155199
CBM50+CBM50+CBM18+GH18 (4): 158723; 166004; 167071; 160345
CBM50+CBM50+CBM50 (1): 140785
CBM50+CBM50+CBM50+CBM50 (1): 166012
CBM50+CBM50+CBM50+CBM50+CBM50+CBM50 (1): 139700
CBM63 (1): 160198
CBM67+GH78 (1): 95438
CBM87+CE18 (1): 54425